Organism: Thermoclostridium stercorarium subsp. stercorarium DSM 8532. Proteins placed by automatic annotation (unreviewed entries).

Sub-pathway: L-valine from pyruvate
Step 1 of 4: acetolactate synthase (EC 2.2.1.6). Genes: ilvH (Cst_c13800, L7VPJ4), ilvB (Cst_c13820, L7VS18)
  2 pyruvate + H(+) = (2S)-2-acetolactate + CO2 [RHEA:25249]
Step 2 of 4: ketol-acid reductoisomerase (NADP(+)) (EC 1.1.1.86); ketol-acid reductoisomerase [NAD(P)(+)] (EC 1.1.1.383). Genes: ilvC (Cst_c13790, L7VJS6)
  (2R)-2,3-dihydroxy-3-methylbutanoate + NADP(+) = (2S)-2-acetolactate + NADPH + H(+) [RHEA:22068]
  (2R,3R)-2,3-dihydroxy-3-methylpentanoate + NADP(+) = (S)-2-ethyl-2-hydroxy-3-oxobutanoate + NADPH + H(+) [RHEA:13493]
Step 3 of 4: dihydroxy-acid dehydratase (EC 4.2.1.9). Genes: ilvD (Cst_c13810, L7VNL9)
  (2R)-2,3-dihydroxy-3-methylbutanoate = 3-methyl-2-oxobutanoate + H2O [RHEA:24809]
  (2R,3R)-2,3-dihydroxy-3-methylpentanoate = (S)-3-methyl-2-oxopentanoate + H2O [RHEA:27694]
Step 4 of 4: branched-chain-amino-acid transaminase (EC 2.6.1.42). Genes: ilvK (Cst_c12730, L7VNM0)
  L-leucine + 2-oxoglutarate = 4-methyl-2-oxopentanoate + L-glutamate [RHEA:18321]
  L-valine + 2-oxoglutarate = 3-methyl-2-oxobutanoate + L-glutamate [RHEA:24813]
  L-isoleucine + 2-oxoglutarate = (S)-3-methyl-2-oxopentanoate + L-glutamate [RHEA:24801]

Pathway: L-valine biosynthesis (amino-acid biosynthesis) in Thermoclostridium stercorarium subsp. stercorarium DSM 8532.
